Organism: Rattus norvegicus (translated from human by orthology)
Evidence: text mining, prediction, high-throughput screens or automatic expansion of pathway diagrams; not curated as such by hand

Text-mined or predicted regulation:
[this gene product] induces transcription of [this gene product] [ExTRI; PMID 22267325, 22613723, 24727028]
E2f4 regulates transcription of [this gene product] [HTRIdb, PAZAR, DoRothEA confidence D; PMID 17531812]
Transcription factors without a cited paper, each regulates transcription of [this gene product]: Egr1 [ENCODE-proximal, JASPAR, PAZAR, DoRothEA confidence C]; Ets1, Prdm14, Tfap2c [PAZAR, DoRothEA confidence D]; Srebf1 [ReMap, DoRothEA confidence D]

Target: Etv2
Identifier: D3ZEY9